Protein export - Chitinophaga pollutisoli
KEGG pathway cpol03060
Organism: Chitinophaga pollutisoli (Prokaryotes > Bacteria > Bacteroidota > Chitinophaga)
Derived from the reference map by orthology, which does not show that the pathway is active here.
Only part of this genome's gene assignments is listed here.
Class: Genetic Information Processing > Folding, sorting and degradation

Genes:
- ffs (WJU16_18770): signal recognition particle 4.5S RNA [K01983]
- secA (WJU16_10175): preprotein translocase subunit SecA [K03070; EC 7.4.2.8]
- secE (WJU16_18880): preprotein translocase subunit SecE [K03073]
- secG (WJU16_04120): preprotein translocase subunit SecG [K03075]
- secY (WJU16_18495): preprotein translocase subunit SecY [K03076]
- lepB (WJU16_06320): signal peptidase I [K03100; EC 3.4.21.89]
- ffh (WJU16_16360): signal recognition particle subunit SRP54 [K03106; EC 3.6.5.4]
- ftsY (WJU16_02075): fused signal recognition particle receptor [K03110]
- tatC (WJU16_11660): sec-independent protein translocase protein TatC [K03118]
- yajC (WJU16_21290): preprotein translocase subunit YajC [K03210]
- yidC (WJU16_07875): YidC/Oxa1 family membrane protein insertase [K03217]
- secDF (WJU16_21315): SecD/SecF fusion protein [K12257]
